Tetrahydrofolate interconversion in Chryseobacterium wanjuense

Class: One-carbon metabolism. Proteins placed by automatic annotation (unreviewed entries).

Member: glycine hydroxymethyltransferase (EC 2.1.2.1). Genes: glyA (SAMN05421841_0294, A0A1I0MZX9)
  (6R)-5,10-methylene-5,6,7,8-tetrahydrofolate + glycine + H2O = (6S)-5,6,7,8-tetrahydrofolate + L-serine [RHEA:15481]
Member: methylenetetrahydrofolate reductase (NADH) (EC 1.5.1.54); methylenetetrahydrofolate reductase [NAD(P)H] (EC 1.5.1.20). Genes: SAMN05421841_2555 (A0A1I0RE33)
  (6S)-5-methyl-5,6,7,8-tetrahydrofolate + NAD(+) = (6R)-5,10-methylene-5,6,7,8-tetrahydrofolate + NADH + H(+) [RHEA:19821]
Member: methenyltetrahydrofolate cyclohydrolase (EC 3.5.4.9); methylenetetrahydrofolate dehydrogenase (NADP(+)) (EC 1.5.1.5). Genes: folD (SAMN05421841_3264, A0A1I0RUP6)
  (6R)-5,10-methenyltetrahydrofolate + H2O = (6R)-10-formyltetrahydrofolate + H(+) [RHEA:23700]
  (6R)-5,10-methylene-5,6,7,8-tetrahydrofolate + NADP(+) = (6R)-5,10-methenyltetrahydrofolate + NADPH [RHEA:22812]
